# Galactose metabolism - Xenorhabdus poinarii
KEGG pathway xpo00052
Organism: Xenorhabdus poinarii (Prokaryotes > Bacteria > Enterobacteria > Xenorhabdus)
Derived from the reference map by orthology, which does not show that the pathway is active here.
Class: Metabolism > Carbohydrate metabolism

Galactonate degradation, De Ley-Doudoroff pathway, galactonate => glycerate-3P (module M00552, complete in this genome)
Step 1: D-Galactonate => 2-Dehydro-3-deoxy-D-galactonate. D-Galactonate <=> 2-Dehydro-3-deoxy-D-galactonate + H2O (R03033, EC 4.2.1.6). Catalysed by galactonate dehydratase: dgoD (XPG1_2173).
Step 2: 2-Dehydro-3-deoxy-D-galactonate => 2-Dehydro-3-deoxy-6-phospho-D-galactonate. ATP + 2-Dehydro-3-deoxy-D-galactonate <=> ADP + 2-Dehydro-3-deoxy-6-phospho-D-galactonate (R03387, EC 2.7.1.58). Catalysed by 2-dehydro-3-deoxygalactonokinase: dgoK (XPG1_2171).
Step 3: 2-Dehydro-3-deoxy-6-phospho-D-galactonate => D-Glyceraldehyde 3-phosphate. 2-Dehydro-3-deoxy-6-phospho-D-galactonate <=> Pyruvate + D-Glyceraldehyde 3-phosphate (R01064, EC 4.1.2.21). Catalysed by 2-dehydro-3-deoxyphosphogalactonate aldolase: dgoA (XPG1_2172).
Step 4: D-Glyceraldehyde 3-phosphate => 3-Phospho-D-glyceroyl phosphate. D-Glyceraldehyde 3-phosphate + Orthophosphate + NAD+ <=> 3-Phospho-D-glyceroyl phosphate + NADH + H+ (R01061, EC 1.2.1.12). Catalysed by glyceraldehyde 3-phosphate dehydrogenase (phosphorylating): gapA (XPG1_1626).
Step 5: 3-Phospho-D-glyceroyl phosphate => 3-Phospho-D-glycerate. ATP + 3-Phospho-D-glycerate <=> ADP + 3-Phospho-D-glyceroyl phosphate (R01512, EC 2.7.2.3). Catalysed by phosphoglycerate kinase: pgk (XPG1_0287).

Further reactions
* UDP-alpha-D-galactose <=> UDP-glucose. UDP-glucose <=> UDP-alpha-D-galactose (R00291, EC 5.1.3.2). Catalysed by UDP-glucose 4-epimerase: galE (XPG1_0655).
* D-Tagatose 6-phosphate <=> D-Tagatose 1,6-bisphosphate. D-Tagatose 6-phosphate + ATP <=> D-Tagatose 1,6-bisphosphate + ADP (R03236, EC 2.7.1.11). Catalysed by 6-phosphofructokinase 1: pfkA (XPG1_3595).
* D-Tagatose 1,6-bisphosphate <=> Glycerone phosphate + D-Glyceraldehyde 3-phosphate (R01069, EC 4.1.2.40). Catalysed by tagatose 1,6-diphosphate aldolase GatY/KbaY: kbaY (XPG1_0601); D-tagatose-1,6-bisphosphate aldolase subunit GatZ/KbaZ: kbaZ (XPG1_0595).
* D-Tagatose 6-phosphate <=> D-Tagatose 1,6-bisphosphate. CTP + D-Tagatose 6-phosphate <=> CDP + D-Tagatose 1,6-bisphosphate (R03237, EC 2.7.1.11). Catalysed by 6-phosphofructokinase 1: pfkA.
* D-Tagatose 6-phosphate <=> D-Tagatose 1,6-bisphosphate. UTP + D-Tagatose 6-phosphate <=> UDP + D-Tagatose 1,6-bisphosphate (R03238, EC 2.7.1.11). Catalysed by 6-phosphofructokinase 1: pfkA.
* D-Tagatose 6-phosphate <=> D-Tagatose 1,6-bisphosphate. ITP + D-Tagatose 6-phosphate <=> IDP + D-Tagatose 1,6-bisphosphate (R03239, EC 2.7.1.11). Catalysed by 6-phosphofructokinase 1: pfkA.
* alpha-D-Glucose <=> alpha-D-Glucose 6-phosphate. ATP + alpha-D-Glucose <=> ADP + alpha-D-Glucose 6-phosphate (R01786, EC 2.7.1.2). Catalysed by glucokinase: glk (XPG1_3102).
* D-Glucose 1-phosphate <=> UDP-glucose. UTP + D-Glucose 1-phosphate <=> Diphosphate + UDP-glucose (R00289, EC 2.7.7.9). Catalysed by UTP--glucose-1-phosphate uridylyltransferase: galU (XPG1_1642).
* D-Glucose 1-phosphate <=> alpha-D-Glucose 6-phosphate (R00959, EC 5.4.2.2). Catalysed by phosphoglucomutase: pgm (XPG1_2378).
* N-Acetyl-D-galactosamine => N-Acetyl-D-galactosamine 6-phosphate. N-Acetyl-D-galactosamine + Protein N(pi)-phospho-L-histidine <=> N-Acetyl-D-galactosamine 6-phosphate + Protein histidine (R08366, EC 2.7.1.-). Catalysed by N-acetylgalactosamine PTS system EIIA component: XPG1_0599; N-acetylgalactosamine PTS system EIIB component: agaV (XPG1_0596); N-acetylgalactosamine PTS system EIIC component: XPG1_0597; N-acetylgalactosamine PTS system EIID component: agaD (XPG1_0598).
* D-Galactosamine 6-phosphate => D-Tagatose 6-phosphate. D-Galactosamine 6-phosphate + H2O <=> D-Tagatose 6-phosphate + Ammonia (R08365, EC 3.5.99.-). Catalysed by D-galactosamine 6-phosphate deaminase/isomerase: agaS (XPG1_0600).
* D-Galactosamine => D-Galactosamine 6-phosphate. D-Galactosamine + Protein N(pi)-phospho-L-histidine <=> D-Galactosamine 6-phosphate + Protein histidine (R08367, EC 2.7.1.-). Catalysed by N-acetylgalactosamine PTS system EIIA component: XPG1_0599.

Modules complete in this genome
* Galactonate degradation, De Ley-Doudoroff pathway, galactonate => glycerate-3P (M00552)
